Coenzyme metabolism > chlorophyll metabolism
Lotus japonicus, MapMan bin assignment (PLAZA 5.0)

Identifier: 7.13
Parent bin: Coenzyme metabolism
Child terms with annotated genes: Coenzyme metabolism > chlorophyll metabolism > chlorophyll biosynthesis (17); Coenzyme metabolism > chlorophyll metabolism > chlorophyll catabolism (15); Coenzyme metabolism > chlorophyll metabolism > chlorophyll homeostasis (1)

Coenzyme metabolism > chlorophyll metabolism > chlorophyll biosynthesis (17):
- LjContig00222g0003711
- Lj4g0000058
- Lj6g0004465
- Lj1g0017211
- Lj4g0024376
- LjContig00564g0027051
- LjContig00389g0025618
- Lj1g0001947
- Lj1g0019045
- Lj1g0001948
- Lj3g0013401
- Lj3g0024751
- Lj4g0026024
- Lj6g0005555
- Lj3g0027304
- Lj4g0013280
- Lj1g0026131

Coenzyme metabolism > chlorophyll metabolism > chlorophyll catabolism (15):
- Lj1g0020837
- Lj2g0002165
- Lj2g0003105
- Lj2g0023921
- Lj3g0000082
- Lj3g0004371
- Lj3g0008484
- Lj4g0010692
- Lj5g0001502
- Lj5g0015287
- Lj6g0024353
- Lj6g0025608
- LjContig00081g0020523
- LjContig00272g0002438
- LjContig00272g0020566

Coenzyme metabolism > chlorophyll metabolism > chlorophyll homeostasis (1):
- Lj2g0014948
